Pathway: Streptomycin biosynthesis - Dyella sp. GSA-30
KEGG pathway dyg00521
Organism: Dyella sp. GSA-30 (Prokaryotes > Bacteria > other Gammaproteobacteria > Dyella)
Derived from the reference map by orthology, which does not show that the pathway is active here.
Class: Metabolism > Biosynthesis of other secondary metabolites

dTDP-L-Rha biosynthesis, Glc-1P => dTDP-L-Rha (module M00793, complete in this genome):
1. D-Glucose 1-phosphate => dTDP-glucose. dTTP + D-Glucose 1-phosphate <=> Diphosphate + dTDP-glucose (R02328, EC 2.7.7.24). Catalysed by glucose-1-phosphate thymidylyltransferase: rmlA (DYGSA30_16480).
2. dTDP-glucose => dTDP-4-oxo-6-deoxy-D-glucose. dTDP-glucose <=> dTDP-4-oxo-6-deoxy-D-glucose + H2O (R06513, EC 4.2.1.46). Catalysed by dTDP-glucose 4,6-dehydratase: rfbB (DYGSA30_16490).
3. dTDP-4-oxo-6-deoxy-D-glucose <=> dTDP-4-dehydro-beta-L-rhamnose (R06514, EC 5.1.3.13). Catalysed by dTDP-4-dehydrorhamnose 3,5-epimerase: rmlC (DYGSA30_16470).
4. dTDP-4-dehydro-beta-L-rhamnose => dTDP-L-rhamnose. dTDP-L-rhamnose + NADP+ <=> dTDP-4-dehydro-beta-L-rhamnose + NADPH + H+ (R02777, EC 1.1.1.133). Catalysed by dTDP-4-dehydrorhamnose reductase: rmlD (DYGSA30_16460).

Further reactions:
- D-Glucose 1-phosphate <=> D-Glucose 6-phosphate (R08639, EC 5.4.2.2). Catalysed by phosphoglucomutase: DYGSA30_32410; phosphomannomutase / phosphoglucomutase: DYGSA30_09720, xanA (DYGSA30_16440).
- 1D-myo-Inositol 3-phosphate => myo-Inositol. 1D-myo-Inositol 3-phosphate + H2O <=> myo-Inositol + Orthophosphate (R01187, EC 3.1.3.25). Catalysed by myo-inositol-1(or 4)-monophosphatase: suhB (DYGSA30_44500).
- myo-Inositol => 2,4,6/3,5-Pentahydroxycyclohexanone. myo-Inositol + NAD+ <=> 2,4,6/3,5-Pentahydroxycyclohexanone + NADH + H+ (R01183, EC 1.1.1.18). Catalysed by myo-inositol 2-dehydrogenase / D-chiro-inositol 1-dehydrogenase: DYGSA30_11610, DYGSA30_11620.
- D-Glucose => D-Glucose 6-phosphate. ATP + D-Glucose <=> ADP + D-Glucose 6-phosphate (R00299, EC 2.7.1.2). Catalysed by glucokinase: glk_1 (DYGSA30_10500), glk_2 (DYGSA30_12590), glk_3 (DYGSA30_29230), glk_4 (DYGSA30_29810).

Modules complete in this genome:
- dTDP-L-Rha biosynthesis, Glc-1P => dTDP-L-Rha (M00793)
